EMBL GEMs Porphyrobacter sanguineus DSM 11032: Reactions with no subsystem
Organism: Porphyrobacter sanguineus DSM 11032
22 reactions and 13 genes.

- Arsenate + Reduced thioredoxin -> Arsenite + H2O + Oxidized thioredoxin in the cytosol. Arsenate reductase (thioredoxin) (EC 1.20.4.4), encoded by WP_072674041.1.
- 4-Carboxymuconolactone -> CO2 + H+ + 5-Oxo-4,5-dihydrofuran-2-acetate in the cytosol. 4 carboxymuconolactone decarboxylase (EC 4.1.1.44), no gene assigned.
- (S)-3-Hydroxydodecanoyl-CoA <-> H2O + Trans Dodec 2 enoyl CoA in the cytosol. 3 hydroxyacyl CoA dehydratase  3 hydroxydodecanoyl CoA, encoded by WP_072674865.1.
- Glutaredoxin (oxidized) + 2 Reduced glutathione -> Glutaredoxin (reduced) + Oxidized glutathione in the cytosol. Glutaredoxin reductase (EC 1.8.4.2), encoded by WP_072673606.1 or WP_072675579.1.
- 2 Reduced glutathione + S-Sulfo-L-cysteine <-> L-Cysteine + Oxidized glutathione + H+ + Sulfite in the cytosol. SCYSSL, no gene assigned.
- 0.000215957 10-Formyltetrahydrofolate + 0.497466 L-Alanine + 0.000215957 S-Adenosyl-L-methionine + 0.286451 L-Arginine + 0.233442 L-Asparagine + 0.233442 L-Aspartate + 52.4155 ATP + 0.00504062 Calcium + 0.00504062 Chloride + 0.000557809 Coenzyme A + 9.68419e-05 Co2+ + 0.129292 CTP + 0.000686609 Cu2+ + 0.0886878 L-Cysteine + 0.0253397 DATP + 0.0261638 DCTP + 0.0261638 DGTP + 0.0253397 DTTP + 0.000215957 Flavin adenine dinucleotide oxidized + 0.00650293 Fe2+ + 0.00756142 Fe3+ + 0.254849 L-Glutamine + 0.254849 L-Glutamate + 0.59329 Glycine + 0.208303 GTP + 47.0666 H2O + 0.0917461 L-Histidine + 0.281354 L-Isoleucine + 0.189029 Potassium + 0.436303 L-Leucine + 0.332324 L-Lysine + 0.148832 L-Methionine + 0.00840103 Magnesium + 0.000215957 5,10-Methylenetetrahydrofolate + 0.000669178 Mn2+ + 9.68419e-05 Menaquinol 8 + 0.00177318 Nicotinamide adenine dinucleotide + 0.000432883 Nicotinamide adenine dinucleotide phosphate + 0.179414 L-Phenylalanine + 0.214074 L-Proline + 0.000215957 Pyridoxal 5'-phosphate + 0.000215957 Riboflavin + 0.208977 L-Serine + 0.004201 Sulfate + 0.000215957 5,6,7,8-Tetrahydrofolate + 0.000215957 Thiamine diphosphate + 0.245675 L-Threonine + 0.0550478 L-Tryptophan + 0.133541 L-Tyrosine + 0.0968419 Undecaprenyl-diphospho-N-acetylmuramoyl-(N-acetylglucosamine)-L-ala-D-glu-meso-2,6-diaminopimeloyl-D-ala-D-ala + 0.139553 UTP + 0.409798 L-Valine + 0.000330231 Zinc -> 52.2462 ADP + 52.2462 H+ + 52.242 Phosphate + 0.749462 Diphosphate in the cytosol. Biomass reaction, no gene assigned.
- Oxidized glutathione + 2 H2O <-> 2 Reduced glutathione + Hydrogen peroxide in the extracellular space. Glutathione peroxidase, encoded by WP_072674384.1.
- Acetoacetyl-CoA + H+ + Nicotinamide adenine dinucleotide - reduced <-> Nicotinamide adenine dinucleotide + S 3 Hydroxybutyryl CoA in the cytosol. 3 hydroxyacyl CoA dehydrogenase  acetoacetyl CoA, encoded by WP_072674160.1.
- S 3 Hydroxybutyryl CoA <-> Crotonoyl-CoA + H2O in the cytosol. 3 hydroxyacyl CoA dehydratase  3 hydroxybutanoyl CoA, encoded by WP_072674865.1.
- 2-Hydroxyhepta-2-4-dienedioate <-> 2-Oxohept-3-ene-1,7-dioate in the cytosol. 2-hydroxyhepta-2,4-diene-1,7-dioate isomerase, no gene assigned.
- 3-Oxohexanoyl-CoA + Coenzyme A -> Acetyl-CoA + Butanoyl-CoA in the cytosol. 3-ketoacyl-CoA thiolase (EC 2.3.1.9), encoded by WP_072673573.1 or WP_072674012.1.
- Acetoacetyl-CoA + Acetyl-CoA + H2O -> Coenzyme A + H+ + Hydroxymethylglutaryl CoA in the cytosol. Hydroxymethylglutaryl CoA synthase (ir) (EC 2.3.3.10), no gene assigned.
- 3-Oxooctanoyl-CoA + Coenzyme A -> Acetyl-CoA + Hexanoyl-CoA (n-C6:0CoA) in the cytosol. 3-ketoacyl-CoA thiolase (EC 2.3.1.9), encoded by WP_072674012.1.
- 3-Oxodecanoyl-CoA + Coenzyme A -> Acetyl-CoA + Octanoyl-CoA (n-C8:0CoA) in the cytosol. 3-ketoacyl-CoA thiolase (EC 2.3.1.9), encoded by WP_072674012.1.
- 3-Oxododecanoyl-CoA + Coenzyme A -> Acetyl-CoA + Decanoyl-CoA (n-C10:0CoA) in the cytosol. 3-ketoacyl-CoA thiolase (EC 2.3.1.9), encoded by WP_072674012.1.
- 3-Oxotetradecanoyl-CoA + Coenzyme A -> Acetyl-CoA + Dodecanoyl-CoA (n-C12:0CoA) in the cytosol. 3-ketoacyl-CoA thiolase (EC 2.3.1.9), encoded by WP_072674012.1.
- 3-Oxohexadecanoyl-CoA + Coenzyme A -> Acetyl-CoA + Tetradecanoyl-CoA (n-C14:0CoA) in the cytosol. 3-ketoacyl-CoA thiolase (EC 2.3.1.9), encoded by WP_072674012.1.
- H2O + 2-Oxopent-4-enoate -> 4-Hydroxy-2-oxopentanoate in the cytosol. OP4ENH3 (EC 4.2.1.80), encoded by WP_072673773.1.
- 4-Hydroxy-2-oxopentanoate -> Acetaldehyde + Pyruvate in the cytosol. HOPNTAL3 (EC 4.1.3.39), encoded by WP_072673774.1.
- H+ + Nicotinamide adenine dinucleotide - reduced + Ammonium + Pyruvate -> L-Alanine + H2O + Nicotinamide adenine dinucleotide in the cytosol. L-alanine dehydrogenase (EC 1.4.1.1), encoded by WP_072673491.1.
- 3-Phospho-D-glyceroyl phosphate + ADP <-> 3-Phospho-D-glycerate + ATP in the cytosol. Phosphoglycerate kinase, encoded by WP_072672959.1.
- L-Glutamate + N-Succinyl-2-L-amino-6-oxoheptanedioate -> 2-Oxoglutarate + N-Succinyl-LL-2,6-diaminoheptanedioate in the cytosol. Succinyldiaminopimelate transaminase (EC 2.6.1.17), encoded by WP_072674198.1.